Adenosylcobalamin biosynthesis in Methanobrevibacter woesei

Class: Cofactor biosynthesis. Proteins placed by automatic annotation (unreviewed entries).

Sub-pathway: cob(II)yrinate a,c-diamide from sirohydrochlorin (anaerobic route)
Step 1 of 10: sirohydrochlorin cobaltochelatase (EC 4.99.1.3); sirohydrochlorin nickelchelatase (EC 4.99.1.11). Genes: cbiX (MBBWO_15390, A0A2U1S5G3)
  Co-sirohydrochlorin + 2 H(+) = sirohydrochlorin + Co(2+) [RHEA:15893]
  Ni-sirohydrochlorin + 2 H(+) = sirohydrochlorin + Ni(2+) [RHEA:52796]
Step 6 of 10: cobalt-precorrin-5B (C(1))-methyltransferase (EC 2.1.1.195). Genes: cbiD (MBBWO_03310, A0A2U1S8N7)
  Co-precorrin-5B + S-adenosyl-L-methionine = Co-precorrin-6A + S-adenosyl-L-homocysteine [RHEA:26285]
Step 8 of 10: cobalt-precorrin-6B (C(15))-methyltransferase [decarboxylating] (EC 2.1.1.196). Genes: cbiT (MBBWO_10110, A0A2U1S7Q7)
  Co-precorrin-6B + S-adenosyl-L-methionine = Co-precorrin-7 + S-adenosyl-L-homocysteine + CO2 [RHEA:36067]
Step 10 of 10: cobyrinate a,c-diamide synthase (glutamine-hydrolyzing) (EC 6.3.5.11); Ni-sirohydrochlorin a,c-diamide synthase (EC 6.3.5.12). Genes: cobB_2 (MBBWO_16090, A0A2U1S5M3)
  cob(II)yrinate + 2 L-glutamine + 2 ATP + 2 H2O = cob(II)yrinate a,c diamide + 2 L-glutamate + 2 ADP + 2 phosphate + 2 H(+) [RHEA:26289]
  Ni-sirohydrochlorin + 2 L-glutamine + 2 ATP + 2 H2O = Ni-sirohydrochlorin a,c-diamide + 2 L-glutamate + 2 ADP + 2 phosphate + 2 H(+) [RHEA:52896]

Sub-pathway: adenosylcobalamin from cob(II)yrinate a,c-diamide
Step 7 of 7: adenosylcobinamide-GDP ribazoletransferase (EC 2.7.8.26). Genes: cobS (MBBWO_07150, A0A2U1S742)
  alpha-ribazole + adenosylcob(III)inamide-GDP = adenosylcob(III)alamin + GMP + H(+) [RHEA:16049]
  alpha-ribazole 5'-phosphate + adenosylcob(III)inamide-GDP = adenosylcob(III)alamin 5'-phosphate + GMP + H(+) [RHEA:23560]

Not placed at a step:
Other members. Genes: cbiB (MBBWO_15540, A0A2U1S5G6), cobH (MBBWO_15860, A0A2U1S5H3), cbiH_2 (MBBWO_15470, A0A2U1S5R9), cbiL (MBBWO_14800, A0A2U1S6E7), cbiH_1 (MBBWO_05200, A0A2U1S6G7), MBBWO_07750 (A0A2U1S726), cbiF (MBBWO_11270, A0A2U1S877), cbiN (MBBWO_01360, A0A2U1S965), cbiM (MBBWO_01370, A0A2U1S9C5), cobQ_1 (MBBWO_01840, A0A2U1S9E2)
